# Cellular respiration > oxidative phosphorylation > ATP synthase complex > assembly

Organism: Ostreococcus lucimarinus
Source: MapMan bin assignment (Mercator4 X4, Ensembl Plants 39)

Cellular respiration > oxidative phosphorylation > ATP synthase complex > assembly > ATP12 chaperone (1):
- OSTLU_43255 (hypothetical protein)

Identifier: 2.4.6.3
Parent bin: Cellular respiration > oxidative phosphorylation > ATP synthase complex
Child terms with annotated genes: Cellular respiration > oxidative phosphorylation > ATP synthase complex > assembly > ATP12 chaperone (1)
